# Selenocompound metabolism - Anaeromicropila herbilytica
KEGG pathway ahb00450
Organism: Anaeromicropila herbilytica (Prokaryotes > Bacteria > Clostridia > Anaeromicropila)
Genes are placed on KEGG's reference pathway by orthology. The organism may not use every step.
Class: Metabolism > Metabolism of other amino acids

Reactions:
- L-Selenocysteine => L-Alanine + Hydrogen selenide. L-Selenocysteine + Reduced acceptor <=> Hydrogen selenide + L-Alanine + Acceptor (R03599, EC 4.4.1.16). Catalysed by cysteine desulfurase / selenocysteine lyase: bsdtb5_16780.
- L-Selenocystathionine => Selenohomocysteine. L-Selenocystathionine + H2O <=> Selenohomocysteine + Ammonia + Pyruvate (R04941, EC 4.4.1.13). Catalysed by cysteine-S-conjugate beta-lyase: metB (bsdtb5_19160); cysteine-S-conjugate beta-lyase: cblA2 (bsdtb5_23960).
- Selenohomocysteine => L-Selenomethionine. Selenohomocysteine + 5-Methyltetrahydropteroyltri-L-glutamate <=> L-Selenomethionine + Tetrahydropteroyltri-L-glutamate (R09365, EC 2.1.1.13). Catalysed by 5-methyltetrahydrofolate--homocysteine methyltransferase: bsdtb5_33400; methionine synthase / methylenetetrahydrofolate reductase (NADH): bsdtb5_33420.
- L-Selenomethionine => Selenomethionyl-tRNA(Met). ATP + L-Selenomethionine + tRNA(Met) <=> AMP + Diphosphate + Selenomethionyl-tRNA(Met) (R04773, EC 6.1.1.10). Catalysed by methionyl-tRNA synthetase: metG (bsdtb5_00360), metG1 (bsdtb5_19700).
- Selenite => Hydrogen selenide. Hydrogen selenide + 3 NADP+ + 3 H2O <=> Selenite + 3 NADPH + 5 H+ (R03596, EC 1.8.1.9). Catalysed by thioredoxin reductase (NADPH): trxB2_1 (bsdtb5_09460), trxB2_2 (bsdtb5_37560).
- Methylselenic acid => Methaneselenol. 2 NADPH + 2 H+ + Methylselenic acid <=> 2 NADP+ + 2 H2O + Methaneselenol (R09372, EC 1.8.1.9). Catalysed by thioredoxin reductase (NADPH): trxB2_1, trxB2_2.
